Hydrogen sulfide biosynthesis in Ferriphaselus amnicola

Class: Sulfur metabolism. Proteins placed by automatic annotation (unreviewed entries).

Sub-pathway: sulfite from sulfate
Step 1 of 3: sulfate adenylyltransferase (EC 2.7.7.4). Genes: cysD (OYT1_ch2364, A0A2Z6GEW4)
  sulfate + ATP + H(+) = adenosine 5'-phosphosulfate + diphosphate [RHEA:18133]
Step 1 of 3: sulfate adenylyltransferase (EC 2.7.7.4); adenylyl-sulfate kinase (EC 2.7.1.25). Genes: cysN (OYT1_ch2365, A0A2Z6GEN1)
  sulfate + ATP + H(+) = adenosine 5'-phosphosulfate + diphosphate [RHEA:18133]
  adenosine 5'-phosphosulfate + ATP = 3'-phosphoadenylyl sulfate + ADP + H(+) [RHEA:24152]
